Fructose and mannose metabolism - Neobacillus drentensis
KEGG pathway ndt00051
Organism: Neobacillus drentensis (Prokaryotes > Bacteria > Bacilli > Neobacillus)
Genes are placed on KEGG's reference pathway by orthology. The organism may not use every step.
Class: Metabolism > Carbohydrate metabolism

## GDP-L-Fuc biosynthesis, GDP-Man => GDP-L-Fuc (module M01016, complete in this genome)
1. GDP-mannose => GDP-4-dehydro-6-deoxy-D-mannose. GDP-mannose <=> GDP-4-dehydro-6-deoxy-D-mannose + H2O (R00888, EC 4.2.1.47). Catalysed by GDPmannose 4,6-dehydratase: gmd (L1999_24695).
2. GDP-4-dehydro-6-deoxy-D-mannose => GDP-L-fucose. GDP-L-fucose + NADP+ <=> GDP-4-dehydro-6-deoxy-D-mannose + NADPH + H+ (R05692, EC 1.1.1.271). Catalysed by GDP-L-fucose synthase: L1999_24700.

## GDP-Man biosynthesis, Fru-6P => GDP-Man (module M01000, partly present)
1. D-Fructose 6-phosphate <=> D-Mannose 6-phosphate. D-Mannose 6-phosphate <=> D-Fructose 6-phosphate (R00772, EC 5.3.1.8). Catalysed by mannose-6-phosphate isomerase: manA (L1999_24550), manA (L1999_27245), manA (L1999_27265); mannose-1-phosphate guanylyltransferase / mannose-6-phosphate isomerase: L1999_24630.
2. D-Mannose 6-phosphate <=> D-Mannose 1-phosphate. Reaction R01818. No gene is listed for this step.
3. D-Mannose 1-phosphate => GDP-mannose. GTP + D-Mannose 1-phosphate <=> Diphosphate + GDP-mannose (R00885, EC 2.7.7.13). Catalysed by mannose-1-phosphate guanylyltransferase / mannose-6-phosphate isomerase: L1999_24630.

## Further reactions
* D-Fructose => D-Fructose 6-phosphate. ATP + D-Fructose <=> ADP + D-Fructose 6-phosphate (R00760, EC 2.7.1.4). Catalysed by fructokinase: L1999_04080, L1999_16645, L1999_24555, L1999_27005, L1999_27285, L1999_27475, L1999_27560, L1999_03060, L1999_03190.
* D-Fructose 6-phosphate => D-Fructose 1,6-bisphosphate. ATP + D-Fructose 6-phosphate <=> ADP + D-Fructose 1,6-bisphosphate (R00756, EC 2.7.1.11). Catalysed by 6-phosphofructokinase 1: pfkA (L1999_23060).
* D-Fructose 1,6-bisphosphate => D-Fructose 6-phosphate. D-Fructose 1,6-bisphosphate + H2O <=> D-Fructose 6-phosphate + Orthophosphate (R00762, EC 3.1.3.11). Catalysed by fructose-1,6-bisphosphatase II: glpX (L1999_26520); fructose-1,6-bisphosphatase III: L1999_12825.
* D-Fructose 1,6-bisphosphate <=> D-Glyceraldehyde 3-phosphate. D-Fructose 1,6-bisphosphate <=> Glycerone phosphate + D-Glyceraldehyde 3-phosphate (R01068, EC 4.1.2.13). Catalysed by fructose-bisphosphate aldolase, class II: L1999_27565, L1999_27570, L1999_28635.
* D-Glyceraldehyde 3-phosphate <=> Glycerone phosphate (R01015, EC 5.3.1.1). Catalysed by triosephosphate isomerase (TIM): tpiA (L1999_25410), L1999_26470.
* D-Fructose 1-phosphate <=> Glycerone phosphate + D-Glyceraldehyde (R02568, EC 4.1.2.13). Catalysed by fructose-bisphosphate aldolase, class II: L1999_27565, L1999_27570, L1999_28635.
* D-Fructose 1-phosphate => D-Fructose 1,6-bisphosphate. ATP + D-Fructose 1-phosphate <=> ADP + D-Fructose 1,6-bisphosphate (R13203, EC 2.7.1.56). Catalysed by 1-phosphofructokinase: pfkB (L1999_03770).
* D-Fructose => D-Fructose 1-phosphate. Protein N(pi)-phospho-L-histidine + D-Fructose <=> Protein histidine + D-Fructose 1-phosphate (R03232, EC 2.7.1.202). Catalysed by fructose PTS system EIIA component: L1999_27585; fructose PTS system EIIB component: L1999_27580; fructose PTS system EIIBC or EIIC component: L1999_27575, L1999_03765.
* D-Mannose => D-Mannose 6-phosphate. Protein N(pi)-phospho-L-histidine + D-Mannose <=> Protein histidine + D-Mannose 6-phosphate (R02630, EC 2.7.1.191). Catalysed by mannose PTS system EIIA component: L1999_13955, L1999_14060, L1999_27175; mannose PTS system EIIC component: L1999_13965, L1999_14070, L1999_27165.
* Fructan => D-Fructose. Fructan(n+1) + H2O <=> D-Fructose + Fructan(n) (R00879, EC 3.2.1.80). Catalysed by fructan beta-fructosidase: L1999_04085, L1999_04095, L1999_27000, L1999_03065.
* L-Rhamnose <=> L-Rhamnulose (R02437, EC 5.3.1.14). Catalysed by L-rhamnose isomerase: rhaA (L1999_07035).
* L-Rhamnulose => L-Rhamnulose 1-phosphate. ATP + L-Rhamnulose <=> ADP + L-Rhamnulose 1-phosphate (R03014, EC 2.7.1.5). Catalysed by rhamnulokinase: rhaB (L1999_07030).
* L-Rhamnulose 1-phosphate => (S)-Lactaldehyde + Glycerone phosphate. L-Rhamnulose 1-phosphate <=> Glycerone phosphate + (S)-Lactaldehyde (R02263, EC 4.1.2.19). Catalysed by rhamnulose-1-phosphate aldolase: rhaD (L1999_07375).
* alpha-D-Glucose <=> D-Fructose (R00878, EC 5.3.1.5). Catalysed by xylose isomerase: xylA (L1999_24435).
* D-Sorbitol => alpha-D-Glucose. D-Sorbitol + Oxygen <=> alpha-D-Glucose + Hydrogen peroxide (R11620, EC 1.1.3.41). Catalysed by alditol oxidase: L1999_13670.
* D-Allose 6-phosphate <=> D-Allulose 6-phosphate (R09030, EC 5.3.1.6). Catalysed by ribose 5-phosphate isomerase B: rpiB (L1999_26515), rpiB (L1999_28565).
* D-Mannitol 1-phosphate <=> D-Fructose 6-phosphate. D-Mannitol 1-phosphate + NAD+ <=> D-Fructose 6-phosphate + NADH + H+ (R00758, EC 1.1.1.17). Catalysed by mannitol-1-phosphate 5-dehydrogenase: L1999_01090.
* Mannitol => D-Mannitol 1-phosphate. Protein N(pi)-phospho-L-histidine + Mannitol <=> Protein histidine + D-Mannitol 1-phosphate (R02704, EC 2.7.1.197). Catalysed by mannitol PTS system EIIA component: L1999_01075; mannitol PTS system EIICBA or EIICB component: L1999_01065, L1999_01080.

## Modules complete in this genome
* GDP-L-Fuc biosynthesis, GDP-Man => GDP-L-Fuc (M01016)
